16S rRNA modification in Paludisphaera borealis PX4

Genome GCF_001956985.1 (Planctomycetota); 8 of 16 orthologous groups present.

- RsmA, 16S rRNA A1518 and A1519 N6-dimethyltransferase RsmA/KsgA/DIM1 (COG0030; EC 2.1.1.182): BSF38_RS17010 (WP_076347577.1, 315 aa)
  adenosine(1518)/adenosine(1519) in 16S rRNA + 4 S-adenosyl-L-methionine = N(6)-dimethyladenosine(1518)/N(6)-dimethyladenosine(1519) in 16S rRNA + 4 S-adenosyl-L-homocysteine + 4 H(+)
- RsmB, 16S rRNA C967 or C1407 C5-methylase, RsmB/RsmF family (COG0144; EC 2.1.1.176): BSF38_RS24010 (WP_076349632.1, 467 aa)
  cytidine(967) in 16S rRNA + S-adenosyl-L-methionine = 5-methylcytidine(967) in 16S rRNA + S-adenosyl-L-homocysteine + H(+)
- RsmD, 16S rRNA G966 N2-methylase RsmD (COG0742; EC 2.1.1.171): BSF38_RS04780 (WP_083713743.1, 213 aa)
  guanosine(966) in 16S rRNA + S-adenosyl-L-methionine = N(2)-methylguanosine(966) in 16S rRNA + S-adenosyl-L-homocysteine + H(+)
- RsmE, 16S rRNA U1498 N3-methylase RsmE (COG1385; EC 2.1.1.193): BSF38_RS22970 (WP_076349452.1, 242 aa)
  uridine(1498) in 16S rRNA + S-adenosyl-L-methionine = N(3)-methyluridine(1498) in 16S rRNA + S-adenosyl-L-homocysteine + H(+)
- RsmG, 16S rRNA G527 N7-methylase RsmG (COG0357; EC 2.1.1.170): BSF38_RS02250 (WP_237170708.1, 501 aa)
  guanosine(527) in 16S rRNA + S-adenosyl-L-methionine = N(7)-methylguanosine(527) in 16S rRNA + S-adenosyl-L-homocysteine
- RmsH, 16S rRNA C1402 N4-methylase RsmH (COG0275; EC 2.1.1.199): BSF38_RS15720 (WP_076347142.1, 346 aa), BSF38_RS28455 (WP_237170666.1, 327 aa)
  cytidine(1402) in 16S rRNA + S-adenosyl-L-methionine = N(4)-methylcytidine(1402) in 16S rRNA + S-adenosyl-L-homocysteine + H(+)
- RsuA, 16S rRNA U516 or 23S rRNA U2605 pseudouridylate synthase RsuA (COG1187; EC 5.4.99.19): BSF38_RS14215 (WP_076346614.1, 201 aa), BSF38_RS31605 (WP_076343151.1, 533 aa)
  uridine(516) in 16S rRNA = pseudouridine(516) in 16S rRNA
- YbeY, 16S rRNA maturation RNase YbeY (COG0319): BSF38_RS07515 (WP_257787848.1, 149 aa)
Not found in this genome: RsmC (COG2813), RsmI (COG0313), RimM (COG0806), IMP4 (COG2136), Nop10 (COG2260), Tsr3 (COG2042), GAR1 (COG3277), RlmE (COG0293)
